Betaine biosynthesis via choline pathway in Gymnorhina tibicen

Class: Amine and polyamine biosynthesis. Proteins placed by automatic annotation (unreviewed entries).

Sub-pathway: betaine aldehyde from choline (cytochrome c reductase route)
Step 1 of 1: choline dehydrogenase (EC 1.1.99.1). Genes: Chdh (GYMTIB_R10767, A0A7L1B777)
  choline + A = betaine aldehyde + AH2 [RHEA:17433]
